Organism: Capsella grandiflora
Source: PlantRegMap
Method: promoter motif matches that lie in conserved elements or pass the FunTFBS conservation filter

Targets with a functional binding site (FunTFBS) (336):
Cagra.1504s0069, Cagra.0891s0019, Cagra.7526s0026, Cagra.0228s0015, Cagra.2515s0057, Cagra.0342s0038, Cagra.0622s0005, Cagra.1637s0002, Cagra.0578s0085, Cagra.10304s0011, Cagra.0534s0014, Cagra.1393s0002, Cagra.1681s0042, Cagra.4894s0020, Cagra.13768s0013, Cagra.5961s0001, Cagra.0925s0071, Cagra.23907s0011, Cagra.8372s0007, Cagra.1535s0009, Cagra.1062s0047, Cagra.2519s0053, Cagra.3474s0007, Cagra.2252s0010, Cagra.1777s0026,
Cagra.0712s0002, Cagra.0288s0008, Cagra.1671s0316, Cagra.6321s0007, Cagra.1952s0031, Cagra.2381s0003, Cagra.3501s0110, Cagra.1561s0054, Cagra.1671s0034, Cagra.2420s0016, Cagra.6777s0011, Cagra.1535s0014, Cagra.1655s0056, Cagra.1372s0013, Cagra.0568s0056, Cagra.1850s0039, Cagra.8477s0014, Cagra.1561s0053, Cagra.0897s0034, Cagra.8004s0002, Cagra.2240s0023, Cagra.0686s0071, Cagra.0084s0054, Cagra.1696s0038, Cagra.3285s0006,
Cagra.0946s0001, Cagra.4243s0014, Cagra.5641s0006, Cagra.0005s0004, Cagra.0812s0030, Cagra.3501s0087, Cagra.4237s0010, Cagra.0239s0052, Cagra.0154s0017, Cagra.3756s0007, Cagra.2567s0002, Cagra.13726s0002, Cagra.5647s0013, Cagra.2524s0004, Cagra.5414s0044, Cagra.2117s0050, Cagra.3356s0067, Cagra.2552s0016, Cagra.0712s0013, Cagra.3793s0007, Cagra.2692s0024, Cagra.1777s0037, Cagra.1822s0041, Cagra.0946s0024, Cagra.0342s0003,
Cagra.0537s0024, Cagra.3745s0010, Cagra.0268s0020, Cagra.0288s0002, Cagra.0288s0007, Cagra.6845s0045, Cagra.4003s0022, Cagra.1981s0004, Cagra.0248s0024, Cagra.0716s0071, Cagra.1148s0010, Cagra.0086s0045, Cagra.0664s0001, Cagra.2248s0017, Cagra.3359s0008, Cagra.6777s0024, Cagra.3356s0047, Cagra.1398s0006, Cagra.0495s0039, Cagra.2418s0030, Cagra.4497s0012, Cagra.0897s0064, Cagra.0096s0073, Cagra.3356s0068, Cagra.4091s0026,
Cagra.6160s0040, Cagra.0736s0024, Cagra.10175s0001, Cagra.1714s0008, Cagra.1365s0051, Cagra.0753s0003, Cagra.1305s0022, Cagra.4395s0039, Cagra.0410s0011, Cagra.0334s0009, Cagra.1626s0036, Cagra.13424s0011, Cagra.1595s0012, Cagra.2776s0013, Cagra.5146s0004, Cagra.3598s0005, Cagra.2331s0002, Cagra.2179s0039, Cagra.4195s0007, Cagra.9568s0004, Cagra.8632s0003, Cagra.7352s0013, Cagra.0824s0053, Cagra.2098s0063, Cagra.1681s0010,
Cagra.1383s0007, Cagra.0534s0013, Cagra.1090s0002, Cagra.0444s0005, Cagra.1216s0013, Cagra.0157s0011, Cagra.0352s0021, Cagra.4395s0196, Cagra.15036s0052, Cagra.3166s0035, Cagra.0578s0077, Cagra.1681s0002, Cagra.1225s0111, Cagra.0381s0011, Cagra.0684s0012, Cagra.0380s0042, Cagra.1261s0003, Cagra.0179s0044, Cagra.7286s0003, Cagra.9490s0014, Cagra.10221s0015, Cagra.1725s0009, Cagra.0796s0010, Cagra.3285s0016, Cagra.0612s0084,
Cagra.0712s0005, Cagra.0537s0025, Cagra.2471s0039, Cagra.0812s0002, Cagra.7623s0002, Cagra.0876s0027, Cagra.0316s0072, Cagra.2552s0015, Cagra.1681s0037, Cagra.1226s0092, Cagra.2117s0051, Cagra.0925s0007, Cagra.3598s0011, Cagra.1194s0033, Cagra.7888s0009, Cagra.0147s0010, Cagra.1642s0087, Cagra.2776s0016, Cagra.0448s0005, Cagra.0454s0013, Cagra.0248s0056, Cagra.0834s0011, Cagra.1961s0013, Cagra.4093s0019, Cagra.16217s0001,
Cagra.0716s0019, Cagra.0003s0031, Cagra.4326s0007, Cagra.1195s0020, Cagra.1150s0027, Cagra.3527s0050, Cagra.4395s0169, Cagra.2641s0013, Cagra.3467s0040, Cagra.1268s0020, Cagra.1209s0009, Cagra.3501s0088, Cagra.0812s0012, Cagra.6170s0005, Cagra.4268s0012, Cagra.1393s0001, Cagra.0535s0004, Cagra.1757s0006, Cagra.0086s0006, Cagra.0342s0050, Cagra.13574s0001, Cagra.6133s0021, Cagra.0596s0001, Cagra.0618s0001, Cagra.0736s0023,
Cagra.9785s0006, Cagra.1085s0046, Cagra.11598s0009, Cagra.4396s0016, Cagra.5414s0027, Cagra.5323s0005, Cagra.3132s0015, Cagra.1671s0405, Cagra.0288s0006, Cagra.10304s0010, Cagra.1264s0013, Cagra.4011s0001, Cagra.6845s0021, Cagra.3501s0012, Cagra.1365s0052, Cagra.0410s0004, Cagra.2175s0021, Cagra.3271s0006, Cagra.1569s0016, Cagra.2381s0004, Cagra.0891s0018, Cagra.3501s0071, Cagra.0349s0001, Cagra.4326s0006, Cagra.0796s0011,
Cagra.1655s0045, Cagra.7526s0025, Cagra.2776s0006, Cagra.0846s0008, Cagra.0288s0009, Cagra.6456s0003, Cagra.3598s0010, Cagra.3356s0046, Cagra.0062s0028, Cagra.0342s0008, Cagra.0686s0075, Cagra.2179s0038, Cagra.2460s0048, Cagra.0342s0041, Cagra.23907s0012, Cagra.1317s0022, Cagra.1757s0017, Cagra.2848s0041, Cagra.2783s0002, Cagra.2495s0015, Cagra.4894s0004, Cagra.0888s0031, Cagra.9801s0019, Cagra.0888s0030, Cagra.1361s0036,
Cagra.7526s0029, Cagra.0605s0047, Cagra.4243s0019, Cagra.0952s0008, Cagra.1671s0051, Cagra.0613s0009, Cagra.12076s0006, Cagra.0964s0008, Cagra.1725s0035, Cagra.1681s0003, Cagra.0897s0090, Cagra.8452s0002, Cagra.0228s0017, Cagra.9490s0012, Cagra.6034s0004, Cagra.2438s0008, Cagra.3641s0008, Cagra.0402s0004, Cagra.1671s0312, Cagra.0698s0021, Cagra.3467s0009, Cagra.11220s0004, Cagra.0349s0002, Cagra.2314s0005, Cagra.14069s0002,
Cagra.4395s0059, Cagra.0380s0013, Cagra.0917s0043, Cagra.5323s0004, Cagra.1504s0005, Cagra.0844s0049, Cagra.1777s0008, Cagra.2481s0007, Cagra.3166s0049, Cagra.1365s0107, Cagra.4415s0001, Cagra.1671s0396, Cagra.0542s0035, Cagra.6414s0002, Cagra.0998s0011, Cagra.0114s0010, Cagra.4329s0005, Cagra.0926s0024, Cagra.2524s0003, Cagra.0495s0046, Cagra.1211s0017, Cagra.0612s0083, Cagra.0612s0017, Cagra.0380s0010, Cagra.13424s0003,
Cagra.1681s0028, Cagra.1517s0041, Cagra.1619s0002, Cagra.1226s0090, Cagra.0613s0008, Cagra.1508s0056, Cagra.0534s0016, Cagra.0946s0008, Cagra.3745s0011, Cagra.1036s0072, Cagra.3126s0020, Cagra.4290s0011, Cagra.0202s0041, Cagra.1361s0035, Cagra.1100s0005, Cagra.3374s0003, Cagra.0686s0072, Cagra.1671s0040, Cagra.5641s0031, Cagra.0846s0009, Cagra.8632s0002, Cagra.3517s0042, Cagra.8452s0001, Cagra.0239s0022, Cagra.1671s0333,
Cagra.1365s0113, Cagra.3356s0087, Cagra.1671s0105, Cagra.0248s0025, Cagra.9490s0011, Cagra.1533s0003, Cagra.1504s0068, Cagra.0891s0041, Cagra.2925s0003, Cagra.7526s0024, Cagra.4396s0053

Targets with a motif in a conserved element (1154):
Cagra.0698s0010 Cagra.0917s0038 Cagra.0228s0016 Cagra.0690s0036 Cagra.1508s0091 Cagra.12076s0002 Cagra.6170s0013 Cagra.4031s0010 Cagra.2637s0004 Cagra.3517s0052 Cagra.2516s0027 Cagra.2238s0025 Cagra.0596s0060 Cagra.3782s0003 Cagra.0114s0056 Cagra.0914s0004 Cagra.0133s0101 Cagra.3418s0005 Cagra.0205s0001 Cagra.0605s0043 Cagra.0605s0106 Cagra.2098s0070 Cagra.4170s0002 Cagra.1671s0202 Cagra.5650s0018
Cagra.8874s0009 Cagra.1372s0020 Cagra.0316s0011 Cagra.3598s0008 Cagra.13611s0003 Cagra.25917s0014 Cagra.0202s0008 Cagra.2991s0011 Cagra.8632s0019 Cagra.0026s0047 Cagra.3756s0010 Cagra.2636s0007 Cagra.3060s0001 Cagra.1398s0045 Cagra.0248s0110 Cagra.1671s0134 Cagra.2776s0022 Cagra.0338s0017 Cagra.0380s0030 Cagra.2240s0020 Cagra.3392s0001 Cagra.0567s0011 Cagra.0906s0023 Cagra.0917s0070 Cagra.2346s0024
Cagra.12501s0002 Cagra.0796s0009 Cagra.15822s0003 Cagra.1671s0064 Cagra.5961s0006 Cagra.20893s0005 Cagra.0154s0025 Cagra.12398s0005 Cagra.0917s0069 Cagra.0244s0007 Cagra.0495s0061 Cagra.0684s0035 Cagra.2236s0041 Cagra.2564s0013 Cagra.4273s0012 Cagra.0255s0035 Cagra.0154s0021 Cagra.0878s0004 Cagra.2350s0090 Cagra.0612s0088 Cagra.1508s0124 Cagra.1508s0051 Cagra.4006s0020 Cagra.1696s0031 Cagra.0487s0012
Cagra.1398s0029 Cagra.16111s0001 Cagra.2381s0001 Cagra.3501s0102 Cagra.6942s0044 Cagra.4395s0213 Cagra.1365s0001 Cagra.4237s0017 Cagra.3501s0122 Cagra.0946s0032 Cagra.1262s0019 Cagra.16630s0004 Cagra.1043s0029 Cagra.0447s0013 Cagra.1365s0012 Cagra.1504s0009 Cagra.1561s0046 Cagra.0316s0075 Cagra.6767s0002 Cagra.10221s0024 Cagra.0542s0044 Cagra.3359s0005 Cagra.0001s0019 Cagra.3954s0020 Cagra.7055s0010
Cagra.3954s0015 Cagra.2350s0086 Cagra.2584s0003 Cagra.2306s0018 Cagra.0007s0018 Cagra.1157s0011 Cagra.7242s0007 Cagra.0993s0084 Cagra.1671s0039 Cagra.0534s0048 Cagra.5131s0005 Cagra.0712s0019 Cagra.14303s0002 Cagra.2145s0001 Cagra.0562s0052 Cagra.2179s0036 Cagra.0897s0093 Cagra.1225s0032 Cagra.0050s0119 Cagra.2641s0018 Cagra.3325s0009 Cagra.2460s0029 Cagra.1361s0009 Cagra.4894s0008 Cagra.2098s0076
Cagra.0050s0115 Cagra.1968s0091 Cagra.9017s0004 Cagra.5950s0002 Cagra.0430s0015 Cagra.0154s0027 Cagra.13768s0004 Cagra.0824s0031 Cagra.1517s0028 Cagra.0570s0042 Cagra.0799s0094 Cagra.0495s0064 Cagra.0007s0047 Cagra.4093s0017 Cagra.2991s0008 Cagra.1383s0048 Cagra.1393s0003 Cagra.0736s0011 Cagra.2098s0022 Cagra.0860s0011 Cagra.1255s0004 Cagra.1981s0031 Cagra.0851s0003 Cagra.1517s0033 Cagra.0578s0012
Cagra.12686s0002 Cagra.0568s0235 Cagra.6624s0028 Cagra.0450s0015 Cagra.0050s0010 Cagra.4610s0006 Cagra.0450s0021 Cagra.1655s0003 Cagra.0906s0015 Cagra.0551s0064 Cagra.10304s0012 Cagra.4153s0012 Cagra.1629s0019 Cagra.13768s0016 Cagra.0114s0069 Cagra.0605s0068 Cagra.2471s0054 Cagra.11220s0009 Cagra.8005s0022 Cagra.0612s0069 Cagra.0179s0041 Cagra.13578s0001 Cagra.0381s0006 Cagra.0542s0058 Cagra.1561s0044
Cagra.1725s0065 Cagra.0133s0091 Cagra.0594s0014 Cagra.5650s0004 Cagra.2471s0038 Cagra.0053s0008 Cagra.1383s0024 Cagra.0381s0004 Cagra.1194s0065 Cagra.11928s0002 Cagra.16435s0016 Cagra.4031s0015 Cagra.1036s0040 Cagra.0133s0050 Cagra.0575s0004 Cagra.1262s0009 Cagra.13768s0008 Cagra.1013s0046 Cagra.0993s0014 Cagra.6624s0033 Cagra.2641s0008 Cagra.0664s0083 Cagra.3648s0001 Cagra.2238s0075 Cagra.2175s0018
Cagra.1194s0074 Cagra.1561s0018 Cagra.1968s0154 Cagra.1504s0052 Cagra.4395s0171 Cagra.1549s0005 Cagra.0712s0018 Cagra.0807s0029 Cagra.5647s0015 Cagra.0993s0092 Cagra.0568s0004 Cagra.1725s0076 Cagra.4553s0022 Cagra.8415s0002 Cagra.0133s0123 Cagra.8967s0011 Cagra.6152s0005 Cagra.0664s0026 Cagra.0635s0006 Cagra.5013s0009 Cagra.1136s0012 Cagra.2625s0022 Cagra.1189s0029 Cagra.2991s0029 Cagra.10015s0001
Cagra.15036s0041 Cagra.3501s0099 Cagra.1981s0032 Cagra.0993s0107 Cagra.0612s0070 Cagra.0568s0142 Cagra.12686s0005 Cagra.0205s0002 Cagra.0228s0011 Cagra.0110s0013 Cagra.15036s0042 Cagra.2179s0013 Cagra.0799s0112 Cagra.3217s0013 Cagra.0094s0021 Cagra.2129s0006 Cagra.0686s0029 Cagra.0712s0024 Cagra.15158s0002 Cagra.1504s0030 Cagra.22847s0002 Cagra.3976s0003 Cagra.0268s0022 Cagra.1085s0015 Cagra.6011s0013
Cagra.9501s0009 Cagra.4273s0001 Cagra.6170s0018 Cagra.0664s0006 Cagra.1157s0007 Cagra.2849s0012 Cagra.3527s0031 Cagra.0483s0032 Cagra.3957s0002 Cagra.1013s0001 Cagra.0860s0003 Cagra.0380s0055 Cagra.0959s0008 Cagra.5118s0034 Cagra.1822s0062 Cagra.0402s0010 Cagra.0824s0030 Cagra.3517s0039 Cagra.0568s0112 Cagra.0787s0009 Cagra.1085s0024 Cagra.0096s0080 Cagra.1681s0041 Cagra.1961s0039 Cagra.21096s0001
Cagra.0159s0001 Cagra.1681s0011 Cagra.0701s0025 Cagra.0084s0001 Cagra.0090s0014 Cagra.0334s0027 Cagra.9801s0018 Cagra.0483s0066 Cagra.0062s0006 Cagra.2935s0011 Cagra.0167s0012 Cagra.3366s0012 Cagra.5742s0007 Cagra.0053s0007 Cagra.0891s0082 Cagra.0259s0007 Cagra.1744s0014 Cagra.0612s0107 Cagra.4395s0212 Cagra.6617s0003 Cagra.0050s0021 Cagra.2897s0008 Cagra.1671s0251 Cagra.0434s0053 Cagra.25917s0002
Cagra.10840s0025 Cagra.2129s0001 Cagra.10291s0002 Cagra.0288s0004 Cagra.3706s0004 Cagra.2460s0050 Cagra.1742s0016 Cagra.7974s0002 Cagra.1671s0083 Cagra.6722s0001 Cagra.2471s0024 Cagra.10445s0008 Cagra.0691s0003 Cagra.0430s0018 Cagra.0084s0064 Cagra.3501s0043 Cagra.0147s0021 Cagra.6254s0013 Cagra.2240s0009 Cagra.0542s0010 Cagra.1961s0031 Cagra.2519s0041 Cagra.0650s0009 Cagra.0077s0004 Cagra.3356s0031
Cagra.2026s0008 Cagra.16771s0003 Cagra.1671s0299 Cagra.0891s0084 Cagra.3356s0002 Cagra.2453s0017 Cagra.1629s0028 Cagra.0914s0003 Cagra.1597s0019 Cagra.3823s0019 Cagra.1383s0030 Cagra.4894s0019 Cagra.9801s0010 Cagra.0926s0050 Cagra.2636s0012 Cagra.3501s0002 Cagra.2849s0011 Cagra.0664s0021 Cagra.0917s0055 Cagra.3125s0009 Cagra.1757s0021 Cagra.1822s0074 Cagra.2515s0041 Cagra.0917s0016 Cagra.0228s0034
Cagra.1822s0091 Cagra.2622s0001 Cagra.2564s0022 Cagra.2097s0026 Cagra.3343s0004 Cagra.2261s0012 Cagra.7393s0015 Cagra.20943s0007 Cagra.1365s0028 Cagra.1671s0082 Cagra.13489s0001 Cagra.2515s0062 Cagra.0050s0027 Cagra.7414s0003 Cagra.4923s0003 Cagra.1561s0004 Cagra.0380s0056 Cagra.1953s0003 Cagra.1398s0007 Cagra.1508s0108 Cagra.1043s0017 Cagra.0666s0019 Cagra.0884s0014 Cagra.0050s0047 Cagra.6133s0030
Cagra.3467s0005 Cagra.0402s0072 Cagra.0248s0044 Cagra.0824s0036 Cagra.1211s0005 Cagra.1264s0004 Cagra.1194s0062 Cagra.0686s0020 Cagra.4395s0044 Cagra.0210s0006 Cagra.3706s0022 Cagra.0716s0075 Cagra.0698s0022 Cagra.0434s0034 Cagra.0084s0041 Cagra.4923s0007 Cagra.3957s0012 Cagra.1361s0053 Cagra.0551s0010 Cagra.0534s0052 Cagra.2350s0109 Cagra.0664s0019 Cagra.4031s0044 Cagra.1629s0021 Cagra.6263s0010
Cagra.4237s0018 Cagra.20893s0007 Cagra.1884s0012 Cagra.3166s0007 Cagra.1136s0010 Cagra.1189s0009 Cagra.13768s0014 Cagra.8563s0002 Cagra.15822s0009 Cagra.5414s0004 Cagra.6845s0061 Cagra.8164s0004 Cagra.8632s0007 Cagra.0083s0014 Cagra.4237s0016 Cagra.0664s0018 Cagra.0381s0013 Cagra.0239s0051 Cagra.2145s0002 Cagra.0691s0006 Cagra.0495s0028 Cagra.0769s0021 Cagra.3005s0003 Cagra.0216s0045 Cagra.0026s0054
Cagra.2252s0004 Cagra.1504s0070 Cagra.3373s0038 Cagra.21986s0008 Cagra.1655s0010 Cagra.0495s0033 Cagra.0917s0050 Cagra.0248s0041 Cagra.3198s0002 Cagra.1671s0382 Cagra.7234s0004 Cagra.9128s0003 Cagra.0334s0020 Cagra.6652s0005 Cagra.16943s0002 Cagra.3519s0023 Cagra.0682s0001 Cagra.3517s0022 Cagra.6414s0003 Cagra.0917s0037 Cagra.0608s0014 Cagra.1317s0033 Cagra.0946s0025 Cagra.0026s0063 Cagra.3501s0026
Cagra.0114s0028 Cagra.1629s0068 Cagra.8209s0002 Cagra.0897s0015 Cagra.1225s0076 Cagra.1968s0057 Cagra.4395s0105 Cagra.1671s0205 Cagra.0133s0085 Cagra.0342s0005 Cagra.0706s0010 Cagra.0487s0015 Cagra.1671s0354 Cagra.3517s0013 Cagra.4396s0072 Cagra.1062s0042 Cagra.1226s0045 Cagra.0686s0024 Cagra.3501s0067 Cagra.2636s0006 Cagra.0891s0015 Cagra.2961s0022 Cagra.6677s0007 Cagra.1629s0073 Cagra.1225s0118
Cagra.0664s0025 Cagra.0050s0128 Cagra.3418s0004 Cagra.2261s0010 Cagra.0133s0034 Cagra.0846s0012 Cagra.1372s0019 Cagra.9536s0002 Cagra.0844s0029 Cagra.0839s0006 Cagra.10840s0006 Cagra.4845s0009 Cagra.2438s0030 Cagra.2515s0048 Cagra.1136s0013 Cagra.0686s0054 Cagra.1504s0022 Cagra.0389s0001 Cagra.11026s0003 Cagra.16111s0010 Cagra.11017s0002 Cagra.1822s0080 Cagra.0612s0024 Cagra.0569s0034 Cagra.2374s0070
Cagra.6254s0008 Cagra.1561s0003 Cagra.1914s0037 Cagra.1671s0252 Cagra.2897s0024 Cagra.6254s0003 Cagra.1562s0034 Cagra.26283s0003 Cagra.0612s0018 Cagra.1961s0077 Cagra.4093s0027 Cagra.2129s0013 Cagra.3285s0001 Cagra.1226s0059 Cagra.15322s0003 Cagra.1013s0006 Cagra.1036s0037 Cagra.1508s0103 Cagra.0053s0003 Cagra.1757s0009 Cagra.9553s0001 Cagra.1195s0019 Cagra.2171s0005 Cagra.6845s0053 Cagra.1004s0009
Cagra.2342s0003 Cagra.0716s0013 Cagra.1772s0017 Cagra.6251s0003 Cagra.1961s0002 Cagra.1671s0244 Cagra.1393s0007 Cagra.0824s0015 Cagra.0342s0010 Cagra.0096s0062 Cagra.2306s0025 Cagra.11598s0006 Cagra.5070s0022 Cagra.0456s0013 Cagra.0909s0004 Cagra.21102s0002 Cagra.0698s0009 Cagra.1361s0070 Cagra.3356s0030 Cagra.0007s0063 Cagra.9801s0022 Cagra.0925s0064 Cagra.4190s0011 Cagra.0342s0011 Cagra.1655s0024
Cagra.4694s0004 Cagra.1822s0006 Cagra.5323s0008 Cagra.0133s0068 Cagra.0007s0036 Cagra.0248s0118 Cagra.3519s0022 Cagra.0402s0051 Cagra.9566s0006 Cagra.1398s0010 Cagra.1305s0012 Cagra.2151s0007 Cagra.0993s0039 Cagra.0157s0013 Cagra.0133s0100 Cagra.0876s0023 Cagra.7865s0011 Cagra.0566s0016 Cagra.1195s0017 Cagra.0569s0016 Cagra.1131s0006 Cagra.13170s0007 Cagra.4243s0005 Cagra.0846s0013 Cagra.4694s0013
Cagra.2622s0052 Cagra.4456s0008 Cagra.1508s0175 Cagra.1131s0005 Cagra.20893s0008 Cagra.1968s0062 Cagra.2097s0002 Cagra.0891s0042 Cagra.6164s0002 Cagra.0160s0006 Cagra.0026s0001 Cagra.2238s0055 Cagra.3467s0014 Cagra.2197s0024 Cagra.8586s0006 Cagra.1225s0110 Cagra.1535s0005 Cagra.0736s0008 Cagra.1642s0105 Cagra.0391s0004 Cagra.0799s0080 Cagra.0666s0012 Cagra.0239s0025 Cagra.4686s0018 Cagra.0906s0013
Cagra.1508s0090 Cagra.1822s0079 Cagra.1742s0030 Cagra.1062s0061 Cagra.4923s0006 Cagra.0402s0009 Cagra.2848s0088 Cagra.4669s0003 Cagra.6757s0004 Cagra.1305s0025 Cagra.2951s0001 Cagra.2306s0006 Cagra.0686s0030 Cagra.0993s0083 Cagra.3356s0001 Cagra.4268s0006 Cagra.0716s0066 Cagra.20132s0009 Cagra.0568s0011 Cagra.1707s0012 Cagra.1742s0041 Cagra.2897s0021 Cagra.4909s0032 Cagra.6400s0007 Cagra.0483s0069
Cagra.13389s0005 Cagra.4909s0038 Cagra.0666s0013 Cagra.0891s0095 Cagra.2494s0004 Cagra.1658s0001 Cagra.2471s0003 Cagra.0342s0051 Cagra.0114s0022 Cagra.1361s0056 Cagra.3126s0001 Cagra.11598s0002 Cagra.7234s0003 Cagra.1655s0044 Cagra.1225s0079 Cagra.0255s0024 Cagra.2315s0009 Cagra.3514s0003 Cagra.2240s0021 Cagra.0891s0081 Cagra.2848s0087 Cagra.5118s0017 Cagra.0062s0041 Cagra.0628s0005 Cagra.1517s0034
Cagra.2027s0005 Cagra.1085s0057 Cagra.2625s0005 Cagra.0562s0040 Cagra.7623s0004 Cagra.8005s0003 Cagra.3706s0003 Cagra.0202s0007 Cagra.2519s0055 Cagra.4138s0003 Cagra.0147s0020 Cagra.0925s0061 Cagra.5641s0046 Cagra.1036s0070 Cagra.1078s0018 Cagra.0248s0119 Cagra.0154s0018 Cagra.2240s0018 Cagra.3126s0019 Cagra.0068s0011 Cagra.9490s0018 Cagra.0551s0003 Cagra.0096s0024 Cagra.1508s0079 Cagra.9017s0005
Cagra.1968s0128 Cagra.0483s0012 Cagra.6254s0025 Cagra.0846s0003 Cagra.1822s0073 Cagra.0430s0057 Cagra.0635s0007 Cagra.1517s0040 Cagra.0114s0076 Cagra.0690s0051 Cagra.2776s0005 Cagra.2117s0028 Cagra.0056s0004 Cagra.1670s0024 Cagra.1629s0059 Cagra.1995s0006 Cagra.2460s0030 Cagra.0664s0077 Cagra.1189s0044 Cagra.0698s0029 Cagra.2350s0006 Cagra.0612s0093 Cagra.0802s0002 Cagra.12206s0003 Cagra.0824s0049
Cagra.2383s0010 Cagra.1022s0003 Cagra.1725s0059 Cagra.0133s0017 Cagra.0605s0059 Cagra.1365s0057 Cagra.0925s0017 Cagra.1664s0001 Cagra.1225s0025 Cagra.11598s0007 Cagra.0154s0037 Cagra.4622s0005 Cagra.3793s0002 Cagra.0926s0063 Cagra.3706s0023 Cagra.3598s0017 Cagra.0925s0016 Cagra.2171s0015 Cagra.2098s0071 Cagra.0608s0003 Cagra.2471s0055 Cagra.2350s0031 Cagra.1043s0012 Cagra.2350s0019 Cagra.2991s0028
Cagra.1696s0056 Cagra.0495s0044 Cagra.6362s0001 Cagra.0605s0060 Cagra.1945s0003 Cagra.0062s0040 Cagra.2515s0033 Cagra.0629s0014 Cagra.2991s0009 Cagra.10726s0018 Cagra.6942s0015 Cagra.3517s0004 Cagra.0448s0009 Cagra.4006s0026 Cagra.1681s0012 Cagra.1742s0004 Cagra.0664s0048 Cagra.1264s0012 Cagra.0096s0034 Cagra.1194s0009 Cagra.13960s0005 Cagra.0418s0001 Cagra.1261s0019 Cagra.2252s0012 Cagra.1968s0116
Cagra.0003s0006 Cagra.4082s0031 Cagra.0824s0104 Cagra.0562s0016 Cagra.0605s0109 Cagra.5118s0033 Cagra.14982s0007 Cagra.1968s0092 Cagra.0613s0003 Cagra.1097s0008 Cagra.4849s0015 Cagra.9217s0016 Cagra.4395s0063 Cagra.6054s0003 Cagra.0562s0043 Cagra.1841s0001 Cagra.1517s0029 Cagra.13389s0009 Cagra.0569s0029 Cagra.25917s0006 Cagra.1249s0002 Cagra.2418s0019 Cagra.2641s0003 Cagra.0255s0010 Cagra.1201s0002
Cagra.0534s0027 Cagra.1681s0022 Cagra.2306s0007 Cagra.9490s0007 Cagra.10726s0013 Cagra.1961s0093 Cagra.1562s0036 Cagra.5525s0001 Cagra.1696s0015 Cagra.0622s0015 Cagra.1456s0004 Cagra.3373s0053 Cagra.0562s0055 Cagra.2519s0027 Cagra.1033s0013 Cagra.1036s0023 Cagra.0239s0015 Cagra.1157s0032 Cagra.1080s0020 Cagra.2171s0014 Cagra.1626s0057 Cagra.1659s0004 Cagra.1504s0061 Cagra.0056s0026 Cagra.2418s0018
Cagra.1378s0010 Cagra.2098s0011 Cagra.4003s0030 Cagra.0568s0005 Cagra.5476s0007 Cagra.1361s0005 Cagra.4835s0002 Cagra.4091s0022 Cagra.1626s0008 Cagra.1226s0093 Cagra.4395s0103 Cagra.1671s0182 Cagra.0897s0082 Cagra.1074s0002 Cagra.0487s0021 Cagra.2281s0034 Cagra.3598s0018 Cagra.0084s0027 Cagra.2233s0002 Cagra.0228s0008 Cagra.1968s0151 Cagra.2515s0069 Cagra.1078s0020 Cagra.0562s0039 Cagra.11546s0004
Cagra.6692s0006 Cagra.0228s0010 Cagra.2935s0008 Cagra.5249s0004 Cagra.4395s0127 Cagra.10840s0003 Cagra.0083s0013 Cagra.26283s0001 Cagra.3418s0006 Cagra.0860s0030 Cagra.0897s0009 Cagra.0612s0005 Cagra.1504s0042 Cagra.0248s0130 Cagra.1517s0004 Cagra.0026s0058 Cagra.2991s0055 Cagra.1961s0018 Cagra.4031s0036 Cagra.5742s0017 Cagra.4686s0005 Cagra.1365s0069 Cagra.2350s0020 Cagra.1822s0005 Cagra.1658s0007
Cagra.0891s0043 Cagra.3519s0033 Cagra.0839s0007 Cagra.0701s0016 Cagra.6943s0002 Cagra.16778s0005 Cagra.1131s0016 Cagra.1399s0010 Cagra.3527s0068 Cagra.8632s0013 Cagra.0430s0036 Cagra.4003s0013 Cagra.0952s0001 Cagra.0917s0017 Cagra.4824s0003 Cagra.2519s0018 Cagra.0448s0031 Cagra.1226s0060 Cagra.0844s0041 Cagra.0050s0127 Cagra.4153s0009 Cagra.0402s0028 Cagra.2564s0012 Cagra.24395s0002 Cagra.1681s0013
Cagra.7286s0006 Cagra.1336s0009 Cagra.1884s0011 Cagra.0664s0084 Cagra.0434s0040 Cagra.0562s0009 Cagra.2306s0019 Cagra.0568s0201 Cagra.0891s0056 Cagra.0876s0007 Cagra.1194s0050 Cagra.1062s0023 Cagra.1772s0013 Cagra.1361s0054 Cagra.1033s0014 Cagra.0917s0072 Cagra.2306s0031 Cagra.0086s0062 Cagra.21102s0004 Cagra.1535s0008 Cagra.0605s0025 Cagra.1637s0011 Cagra.18223s0002 Cagra.4845s0007 Cagra.0666s0025
Cagra.0860s0024 Cagra.1398s0008 Cagra.1725s0054 Cagra.0993s0100 Cagra.3631s0010 Cagra.6197s0015 Cagra.0050s0110 Cagra.10427s0001 Cagra.0268s0009 Cagra.4396s0054 Cagra.5641s0011 Cagra.2231s0028 Cagra.1629s0063 Cagra.0578s0046 Cagra.0202s0037 Cagra.0263s0009 Cagra.0701s0023 Cagra.0483s0065 Cagra.0133s0049 Cagra.4153s0010 Cagra.0551s0011 Cagra.3823s0020 Cagra.7053s0014 Cagra.0578s0021 Cagra.2026s0019
Cagra.0666s0010 Cagra.1642s0004 Cagra.1655s0025 Cagra.1085s0011 Cagra.0897s0062 Cagra.2350s0040 Cagra.0712s0017 Cagra.4222s0015 Cagra.1613s0012 Cagra.15036s0046 Cagra.0248s0073 Cagra.2961s0034 Cagra.0083s0005 Cagra.0090s0023 Cagra.6692s0005 Cagra.0434s0052 Cagra.2179s0026 Cagra.1226s0004 Cagra.0316s0069 Cagra.2516s0012 Cagra.2117s0027 Cagra.15822s0010 Cagra.1961s0001 Cagra.1226s0047 Cagra.0712s0020
Cagra.0268s0024 Cagra.1383s0019 Cagra.5996s0002 Cagra.1671s0166 Cagra.0062s0010 Cagra.2515s0056 Cagra.2418s0024 Cagra.4093s0013 Cagra.0605s0024 Cagra.1361s0045 Cagra.8563s0001 Cagra.0003s0009 Cagra.1561s0043 Cagra.1744s0010 Cagra.6943s0013 Cagra.0645s0015 Cagra.7526s0020 Cagra.0834s0043 Cagra.2315s0005 Cagra.6254s0033 Cagra.2175s0043 Cagra.4031s0049 Cagra.1194s0025 Cagra.2515s0063 Cagra.0666s0042
Cagra.2306s0026 Cagra.6160s0007 Cagra.2438s0031 Cagra.0114s0023 Cagra.2636s0008 Cagra.2236s0012 Cagra.2179s0040 Cagra.3132s0012 Cagra.0537s0023 Cagra.2315s0006 Cagra.4003s0007 Cagra.1642s0041 Cagra.0853s0004 Cagra.1725s0095 Cagra.4138s0040 Cagra.2515s0053 Cagra.0612s0076 Cagra.1960s0008 Cagra.3501s0138 Cagra.1508s0025 Cagra.0068s0010 Cagra.0248s0035 Cagra.0926s0079 Cagra.1642s0085 Cagra.0751s0023
Cagra.1664s0003 Cagra.1681s0051 Cagra.3262s0002 Cagra.2961s0009 Cagra.0605s0107 Cagra.2471s0020 Cagra.0569s0014 Cagra.2776s0004 Cagra.0578s0002 Cagra.6942s0028 Cagra.0568s0116 Cagra.0050s0009 Cagra.2515s0052 Cagra.0301s0016 Cagra.1695s0001 Cagra.3467s0001 Cagra.1504s0047 Cagra.3517s0040 Cagra.2968s0003 Cagra.1301s0004 Cagra.0056s0003 Cagra.0876s0039 Cagra.1891s0027 Cagra.1508s0052 Cagra.0891s0004
Cagra.3395s0003 Cagra.1838s0025 Cagra.4553s0020 Cagra.3696s0014 Cagra.0568s0077 Cagra.0712s0001 Cagra.3519s0032 Cagra.3373s0050 Cagra.4069s0009 Cagra.0062s0007 Cagra.5770s0008 Cagra.3418s0007 Cagra.0094s0028 Cagra.1365s0050 Cagra.0248s0131 Cagra.0906s0026 Cagra.4714s0005 Cagra.0301s0086 Cagra.5588s0012 Cagra.2369s0003 Cagra.5641s0045 Cagra.0812s0025 Cagra.1189s0008 Cagra.5575s0005 Cagra.1953s0001
Cagra.0263s0007 Cagra.1822s0018 Cagra.1838s0006 Cagra.3527s0035 Cagra.1383s0085 Cagra.1508s0057 Cagra.3181s0012 Cagra.0824s0023 Cagra.0993s0077 Cagra.9568s0001 Cagra.1504s0043 Cagra.0888s0019 Cagra.0551s0060 Cagra.0007s0068 Cagra.0334s0026 Cagra.2346s0018 Cagra.4195s0005 Cagra.0534s0047 Cagra.4395s0106 Cagra.4031s0019 Cagra.5416s0004 Cagra.2848s0003 Cagra.1310s0010 Cagra.0568s0023 Cagra.0007s0085
Cagra.0897s0022 Cagra.1451s0010 Cagra.1891s0026 Cagra.1202s0001 Cagra.5414s0022 Cagra.3514s0004 Cagra.4082s0032 Cagra.0605s0044 Cagra.0483s0064 Cagra.2641s0011 Cagra.0860s0023 Cagra.10840s0018 Cagra.1383s0011 Cagra.8551s0006 Cagra.0922s0006 Cagra.1655s0061 Cagra.0568s0159 Cagra.4849s0004 Cagra.5222s0005 Cagra.0534s0010 Cagra.0824s0051 Cagra.6263s0007 Cagra.6254s0017 Cagra.1838s0036 Cagra.0686s0076
Cagra.0799s0005 Cagra.0993s0034 Cagra.6254s0009 Cagra.5414s0010 Cagra.2350s0032 Cagra.9616s0001 Cagra.0807s0005 Cagra.0402s0038 Cagra.0799s0095 Cagra.3631s0011 Cagra.0566s0011 Cagra.0844s0030 Cagra.1995s0008 Cagra.2315s0008 Cagra.0050s0116 Cagra.25917s0003 Cagra.4395s0165 Cagra.3691s0001 Cagra.0664s0071 Cagra.0787s0013 Cagra.0259s0005 Cagra.0050s0114 Cagra.2897s0023 Cagra.6254s0012 Cagra.0568s0151
Cagra.0551s0054 Cagra.1671s0203 Cagra.2117s0065 Cagra.0645s0025 Cagra.9217s0005 Cagra.1549s0003 Cagra.2117s0009 Cagra.0884s0002 Cagra.0068s0005 Cagra.2350s0033 Cagra.0301s0063 Cagra.8632s0012 Cagra.10188s0001 Cagra.0897s0016 Cagra.1508s0141 Cagra.1232s0002 Cagra.0342s0017 Cagra.21986s0006 Cagra.0562s0001 Cagra.10399s0005 Cagra.10427s0003 Cagra.0277s0019 Cagra.0133s0058 Cagra.0629s0024 Cagra.9568s0007
Cagra.1361s0016 Cagra.0664s0002 Cagra.0569s0015 Cagra.2692s0026

Regulon: Cagra.5588s0020 targets
